Organism: Flavobacterium dankookense. Proteins placed by automatic annotation (unreviewed entries).

Sub-pathway: 7,8-diaminononanoate from 8-amino-7-oxononanoate (SAM route)
Step 1 of 1: adenosylmethionine--8-amino-7-oxononanoate transaminase (EC 2.6.1.62). Genes: bioA (BC748_2077, A0A4R6Q9I8)
  (8S)-8-amino-7-oxononanoate + S-adenosyl-L-methionine = S-adenosyl-4-methylsulfanyl-2-oxobutanoate + (7R,8S)-7,8-diammoniononanoate [RHEA:16861]

Sub-pathway: biotin from 7,8-diaminononanoate
Step 1 of 2: dethiobiotin synthase (EC 6.3.3.3). Genes: bioD (BC748_2078, A0A4R6QAA9)
  (7R,8S)-7,8-diammoniononanoate + CO2 + ATP = (4R,5S)-dethiobiotin + ADP + phosphate + 3 H(+) [RHEA:15805]
  (7R,8S)-8-amino-7-(carboxyamino)nonanoate + ATP = (4R,5S)-dethiobiotin + ADP + phosphate + H(+) [RHEA:63684]
Step 2 of 2: biotin synthase (EC 2.8.1.6). Genes: bioB (BC748_2128, A0A4R6QAT8)
  (4R,5S)-dethiobiotin + (sulfur carrier)-SH + 2 reduced [2Fe-2S]-[ferredoxin] + 2 S-adenosyl-L-methionine = (sulfur carrier)-H + biotin + 2 5'-deoxyadenosine + 2 L-methionine + 2 oxidized [2Fe-2S]-[ferredoxin] [RHEA:22060]

Pathway: biotin biosynthesis (cofactor biosynthesis) in Flavobacterium dankookense.
